One subsystem of Lelliottia_amnigena_S3_bc3_testmultiplegenomes (TheMEMOLab/SalmonMicrobialGenomeAtlas_SMGA), a genome-scale metabolic model of Lelliottia amnigena: 24 reactions and 31 genes.

1. aspartate kinase, irreversible
   L-aspartate + ATP => 4-Phospho-L-aspartate + ADP  (cytosol)
   Genes: Lelliottia_amnigena_S3_bc3__testmultiplegenomes.RAST.CDS.2388 or Lelliottia_amnigena_S3_bc3__testmultiplegenomes.RAST.CDS.2797 or Lelliottia_amnigena_S3_bc3__testmultiplegenomes.RAST.CDS.3169

2. aspartate-semialdehyde dehydrogenase, EC 1.2.1.11
   L-Aspartate 4-semialdehyde + NADP+ + phosphate <=> 4-Phospho-L-aspartate + H+ + NADPH  (cytosol)
   Genes: Lelliottia_amnigena_S3_bc3__testmultiplegenomes.RAST.CDS.2173 or Lelliottia_amnigena_S3_bc3__testmultiplegenomes.RAST.CDS.2172

3. L-allo-threonine dehydrogenase, EC 1.1.1.381
   L-Allo-threonine + NADP+ <=> L-2-amino-3-oxobutanoic acid + H+ + NADPH  (cytosol)
   Genes: Lelliottia_amnigena_S3_bc3__testmultiplegenomes.RAST.CDS.4718

4. L-2-amino-3-oxobutanoate decarboxylation (spontaneous), EC 1.1.1.381
   L-2-amino-3-oxobutanoic acid + H+ => ammonioacetone + CO2  (cytosol)
   Genes: Lelliottia_amnigena_S3_bc3__testmultiplegenomes.RAST.CDS.4718

5. Aminoacetone:Oxygen Oxidoreductase (Deaminating) (Flavin-Containing), EC 1.4.3.21, 1.4.3.4, 1.4.3.6
   ammonioacetone + H2O + O2 => Hydrogen peroxide + methylglyoxal + Ammonium  (cytosol)
   Genes: Lelliottia_amnigena_S3_bc3__testmultiplegenomes.RAST.CDS.4109

6. choline dehydrogenase, EC 1.1.1, 1.1.1.1
   Choline + NAD+ => betaine aldehyde + H+ + NADH  (cytosol)
   Genes: Lelliottia_amnigena_S3_bc3__testmultiplegenomes.RAST.CDS.377 or Lelliottia_amnigena_S3_bc3__testmultiplegenomes.RAST.CDS.4395 or Lelliottia_amnigena_S3_bc3__testmultiplegenomes.RAST.CDS.1956 or Lelliottia_amnigena_S3_bc3__testmultiplegenomes.RAST.CDS.4396 or Lelliottia_amnigena_S3_bc3__testmultiplegenomes.RAST.CDS.2699

7. glycerate dehydrogenase
   H+ + 3-hydroxypyruvate + NADH <=> D-glycerate + NAD+  (cytosol)
   Genes: Lelliottia_amnigena_S3_bc3__testmultiplegenomes.RAST.CDS.4159

8. homoserine dehydrogenase (NADH)
   L-homoserine + NAD+ <=> L-Aspartate 4-semialdehyde + H+ + NADH  (cytosol)
   Genes: Lelliottia_amnigena_S3_bc3__testmultiplegenomes.RAST.CDS.2388 or Lelliottia_amnigena_S3_bc3__testmultiplegenomes.RAST.CDS.3169

9. homoserine dehydrogenase (NADPH), EC 1.1.1.3
   L-homoserine + NADP+ <=> L-Aspartate 4-semialdehyde + H+ + NADPH  (cytosol)
   Genes: Lelliottia_amnigena_S3_bc3__testmultiplegenomes.RAST.CDS.3169 or Lelliottia_amnigena_S3_bc3__testmultiplegenomes.RAST.CDS.2388

10. homoserine kinase, EC 2.7.1.39
   ATP + L-homoserine => ADP + H+ + O-phosphonato-L-homoserine(2-)  (cytosol)
   Genes: Lelliottia_amnigena_S3_bc3__testmultiplegenomes.RAST.CDS.3170

11. Threonine Synthase, EC 4.2.3.1
   H2O + O-phosphonato-L-homoserine(2-) => phosphate + L-threonine  (cytosol)
   Genes: Lelliottia_amnigena_S3_bc3__testmultiplegenomes.RAST.CDS.3171

12. Threonine aldolase
   L-threonine => Acetaldehyde + Glycine  (cytosol)
   Genes: Lelliottia_amnigena_S3_bc3__testmultiplegenomes.RAST.CDS.3981 or Lelliottia_amnigena_S3_bc3__testmultiplegenomes.RAST.CDS.3982

13. glycine-cleavage complex, EC 1.4.4.2
   Glycine + H+ + Lipoylprotein => S-Aminomethyldihydrolipoylprotein + CO2  (cytosol)
   Genes: Lelliottia_amnigena_S3_bc3__testmultiplegenomes.RAST.CDS.1608

14. glycine cleavage complex, EC 2.1.2.10
   S-Aminomethyldihydrolipoylprotein + 5,6,7,8-Tetrahydrofolate => Dihydrolipolprotein + 5,10-Methylenetetrahydrofolate + Ammonium  (cytosol)
   Genes: Lelliottia_amnigena_S3_bc3__testmultiplegenomes.RAST.CDS.1610 and Lelliottia_amnigena_S3_bc3__testmultiplegenomes.RAST.CDS.1609

15. glycine-cleavage complex, EC 1.8.1.4
   Dihydrolipolprotein + NAD+ => H+ + Lipoylprotein + NADH  (cytosol)
   Genes: Lelliottia_amnigena_S3_bc3__testmultiplegenomes.RAST.CDS.3278

16. Glycine Hydroxymethyltransferase, Reversible, EC 2.1.2.1
   L-serine + 5,6,7,8-Tetrahydrofolate <=> Glycine + H2O + 5,10-Methylenetetrahydrofolate  (cytosol)
   Genes: Lelliottia_amnigena_S3_bc3__testmultiplegenomes.RAST.CDS.1234

17. glycine C-acetyltransferase irreversible
   Acetyl-CoA + Glycine => L-2-amino-3-oxobutanoic acid + CoA  (cytosol)
   Genes: Lelliottia_amnigena_S3_bc3__testmultiplegenomes.RAST.CDS.2672

18. L-threonine dehydrogenase, EC 1.1.1.103
   NAD+ + L-threonine => L-2-amino-3-oxobutanoic acid + H+ + NADH  (cytosol)
   Genes: Lelliottia_amnigena_S3_bc3__testmultiplegenomes.RAST.CDS.2673

19. L-Threonine Deaminase, EC 4.3.1.19
   L-threonine => 2-Oxobutanoate + Ammonium  (cytosol)
   Genes: (Lelliottia_amnigena_S3_bc3__testmultiplegenomes.RAST.CDS.1862 or Lelliottia_amnigena_S3_bc3__testmultiplegenomes.RAST.CDS.1863) or Lelliottia_amnigena_S3_bc3__testmultiplegenomes.RAST.CDS.2362

20. 3-Phospho-D-glycerateNAD+ 2-oxidoreductase
   3-Phospho-D-glycerate + NAD+ <=> 3-phosphonatooxypyruvate(3-) + H+ + NADH  (cytosol)
   Genes: Lelliottia_amnigena_S3_bc3__testmultiplegenomes.RAST.CDS.1618

21. Phosphoserine Transaminase, EC 2.6.1.52
   3-phosphonatooxypyruvate(3-) + L-glutamate => 2-Oxoglutarate + O-Phospho-L-serine  (cytosol)
   Genes: Lelliottia_amnigena_S3_bc3__testmultiplegenomes.RAST.CDS.4032

22. Phosphoserine Phosphatase (L-Serine), EC 3.1.3.3
   H2O + O-Phospho-L-serine => phosphate + L-serine  (cytosol)
   Genes: Lelliottia_amnigena_S3_bc3__testmultiplegenomes.RAST.CDS.3151

23. d_Serine deaminase, EC 4.3.1.18
   D-serine => Ammonium + Pyruvate  (cytosol)
   Genes: Lelliottia_amnigena_S3_bc3__testmultiplegenomes.RAST.CDS.2558

24. L-allo-Threonine Aldolase
   L-Allo-threonine => Acetaldehyde + Glycine  (cytosol)
   Genes: Lelliottia_amnigena_S3_bc3__testmultiplegenomes.RAST.CDS.3982 or Lelliottia_amnigena_S3_bc3__testmultiplegenomes.RAST.CDS.3981

Subsystem: Glycine, serine, alanine, and threonine metabolism